Methylglyoxal Metabolism in Rhodococcus corynebacterioides NBRC 14404
Subsystem of EMBL GEMs Rhodococcus corynebacterioides NBRC 14404, a genome-scale metabolic model of Rhodococcus corynebacterioides NBRC 14404. It holds 4 reactions and 7 genes.
The model file names no subsystems; reactions are grouped by the subsystem or pathway that their identifiers have in BiGG, VMH, KEGG or MetaCyc, so a group may be only a fragment of its pathway.

reaction | equation | compartment | EC | gene rule | PMID
Methylglyoxal synthase | Dihydroxyacetone phosphate -> Methylglyoxal + Phosphate | cytosol | 4.2.3.3 | RC2_RS13690 [WP_068151510_1] (can also be spontaneous) | -
Aldose reductase (methylglyoxal) | H+ + Methylglyoxal + NADPH -> Acetol + NADP+ | cytosol | 1.1.1.- | RC2_RS13575 [WP_068144286_1] or RC2_RS07775 [WP_068145762_1] or WP_068149065.1 or RC2_RS06105 [WP_068150053_1] | -
Lactoylglutathione lyase | Reduced glutathione + Methylglyoxal -> (R)-S-Lactoylglutathione | cytosol | 4.4.1.5 | RC2_RS17675 [WP_068148587_1] | -
Hydroxyacylglutathione hydrolase | H2O + (R)-S-Lactoylglutathione -> Reduced glutathione + H+ + D-Lactate | cytosol | 3.1.2.6 | RC2_RS12530 [WP_068150745_1] | -

Genes: RC2_RS13575, RC2_RS07775, WP_068149065.1, RC2_RS06105, RC2_RS12530, RC2_RS17675, RC2_RS13690